L-phenylalanine degradation in Gallus gallus

Class: Amino-acid degradation. Proteins placed by automatic annotation (unreviewed entries).

Sub-pathway: acetoacetate and fumarate from L-phenylalanine
Step 1 of 6: phenylalanine 4-monooxygenase (EC 1.14.16.1). Genes: Q6PKI8
  (6R)-L-erythro-5,6,7,8-tetrahydrobiopterin + L-phenylalanine + O2 = (4aS,6R)-4a-hydroxy-L-erythro-5,6,7,8-tetrahydrobiopterin + L-tyrosine [RHEA:20273]
